Pyrimidine catabolism in Cardiobacterium hominis 612 ETAR 1001 5485 127101
Subsystem of AGORA2 Cardiobacterium hominis 612 ETAR 1001 5485 127101, a genome-scale metabolic model of Cardiobacterium hominis 612 ETAR 1001 5485 127101, version 2.01. It holds 3 reactions and 3 genes.

- dUTP + H2O -> dUMP + H+ + Diphosphate in the cytosol. DUTP Diphosphatase (EC 3.6.1.-, 3.6.1.23, 3.6.1.9), encoded by ADB55_RS05165.
- dUMP + H2O -> Deoxyuridine + phosphate in the cytosol. 5-Nucleotidase (dUMP) (EC 3.1.3.5, 3.1.3.89), encoded by ADB55_RS08235.
- H2O + P1,P4-Bis(5-uridyl) tetraphosphate; UppppU <-> 2 H+ + UMP + UTP in the cytosol. P1,P4-Bis(5-nucleosyl)-tetraphosphate nucleotidohydrolase (EC 3.6.1.17), encoded by ADB55_RS03480.

Genes: ADB55_RS05165, ADB55_RS08235, ADB55_RS03480